MapMan bin: Protein biosynthesis > aminoacyl-tRNA synthetase activities > glutamyl-tRNA-dependent amidotransferase complex > component GatC
Species: Oryza sativa Kitaake
Database: MapMan bin assignment (PLAZA 5.0)
Identifier: 17.2.8.3
Parent bin: Protein biosynthesis > aminoacyl-tRNA synthetase activities > glutamyl-tRNA-dependent amidotransferase complex

Genes assigned to this bin (1):
- OsKitaake03g273900
